Pectin degradation in Novipirellula aureliae

Class: Glycan metabolism. Proteins placed by automatic annotation (unreviewed entries).

Sub-pathway: 2-dehydro-3-deoxy-D-gluconate from pectin
Step 4 of 5: 5-dehydro-4-deoxy-D-glucuronate isomerase (EC 5.3.1.17). Genes: kduI (Q31b_07520, A0A5C6ECC0)
  5-dehydro-4-deoxy-D-glucuronate = 3-deoxy-D-glycero-2,5-hexodiulosonate [RHEA:23896]
